superpathway of isoleucine and valine biosynthesis

Organism: Oryza nivara
Source: OnivaraCyc enzyme list, placed on PMN pathways by enzyme name (computationally predicted pathway/genome database)

Reaction steps:
[L-valine biosynthesis]
1. H+ + 2 pyruvate => (S)-2-acetolactate + CO2 (EC 2.2.1.6; ACETOLACTSYN-RXN)
   enzyme: acetolactate synthase, encoded by ONIVA02G26440, ONIVA11G08760, ONIVA10G07240, ONIVA04G08440, ONIVA04G08450, ONIVA06G31140
2. (S)-2-acetolactate + NADPH + H+ => (2R)-2,3-dihydroxy-3-methylbutanoate + NADP+ (EC 1.1.1.86; ACETOLACTREDUCTOISOM-RXN)
   enzyme: (2R)-2,3-dihydroxy-3-methylbutanoate:NADP+ oxidoreductase (isomerizing), encoded by ONIVA05G28640, ONIVA01G28130, ONIVA02G03930, ONIVA01G07950
3. (2R)-2,3-dihydroxy-3-methylbutanoate => 3-methyl-2-oxobutanoate + H2O (EC 4.2.1.9; DIHYDROXYISOVALDEHYDRAT-RXN)
   enzyme: 2,3-dihydroxy-isovalerate dehydratase, encoded by ONIVA08G26620
4. L-glutamate + 3-methyl-2-oxobutanoate <=> L-valine + 2-oxoglutarate (EC 2.6.1.42; BRANCHED-CHAINAMINOTRANSFERVAL-RXN)
   no enzyme is linked to this step in the database
[L-isoleucine biosynthesis I (from threonine)]
5. L-threonine => (Z)-2-aminobutenoate + H2O (RXN-15122)
   enzyme: threonine deaminase, encoded by ONIVA03G33080
6. (Z)-2-aminobutenoate => 2-iminobutanoate (RXN-15121; spontaneous)
7. 2-iminobutanoate + H2O => 2-oxobutanoate + ammonium (EC 3.5.99.10; RXN-15123; spontaneous)
   follows step 5
8. H+ + pyruvate + 2-oxobutanoate => (S)-2-aceto-2-hydroxybutanoate + CO2 (EC 2.2.1.6; ACETOOHBUTSYN-RXN)
   no enzyme is linked to this step in the database
   follows step 5
9. H+ + (S)-2-aceto-2-hydroxybutanoate + NADPH => (R)-2,3-dihydroxy-3-methylpentanoate + NADP+ (EC 1.1.1.86; ACETOOHBUTREDUCTOISOM-RXN)
   no enzyme is linked to this step in the database
10. (R)-2,3-dihydroxy-3-methylpentanoate => (3S)-3-methyl-2-oxopentanoate + H2O (EC 4.2.1.9; DIHYDROXYMETVALDEHYDRAT-RXN)
   no enzyme is linked to this step in the database
11. L-glutamate + (3S)-3-methyl-2-oxopentanoate => L-isoleucine + 2-oxoglutarate (EC 2.6.1.42; BRANCHED-CHAINAMINOTRANSFERILEU-RXN)
   no enzyme is linked to this step in the database

Genes (12): ONIVA02G26440, ONIVA11G08760, ONIVA10G07240, ONIVA04G08440, ONIVA04G08450, ONIVA06G31140, ONIVA05G28640, ONIVA01G28130, ONIVA02G03930, ONIVA01G07950, ONIVA08G26620, ONIVA03G33080

Identifier: ILE-VAL-PWY
Pathway class: Amino acid families
Sub-pathways: L-isoleucine biosynthesis I (from threonine); L-valine biosynthesis
Evidence in the reference record: computational
